# Porphyrin metabolism - Thiobacillus sedimenti
KEGG pathway tsw00860
Organism: Thiobacillus sedimenti (Prokaryotes > Bacteria > Betaproteobacteria > Thiobacillus)
Genes are placed on KEGG's reference pathway by orthology. The organism may not use every step.
Only part of this genome's gene assignments is listed here.
Class: Metabolism > Metabolism of cofactors and vitamins

[Heme biosynthesis, plants and bacteria, glutamate => heme (module M00121, complete in this genome)]
Step 1: L-Glutamate => L-Glutamyl-tRNA(Glu). tRNA(Glu) + L-Glutamate + ATP <=> L-Glutamyl-tRNA(Glu) + Diphosphate + AMP (R05578, EC 6.1.1.17). Catalysed by glutamyl-tRNA synthetase: gltX (VA613_08805).
Step 2: L-Glutamyl-tRNA(Glu) => (S)-4-Amino-5-oxopentanoate. L-Glutamyl-tRNA(Glu) + NADPH + H+ <=> (S)-4-Amino-5-oxopentanoate + tRNA(Glu) + NADP+ (R04109, EC 1.2.1.70). Catalysed by glutamyl-tRNA reductase: hemA (VA613_13295).
Step 3: (S)-4-Amino-5-oxopentanoate => 5-Aminolevulinate. 5-Aminolevulinate <=> (S)-4-Amino-5-oxopentanoate (R02272, EC 5.4.3.8). Catalysed by glutamate-1-semialdehyde 2,1-aminomutase: hemL (VA613_13615).
Step 4: 5-Aminolevulinate => Porphobilinogen. 2 5-Aminolevulinate <=> Porphobilinogen + 2 H2O (R00036, EC 4.2.1.24). Catalysed by porphobilinogen synthase: hemB (VA613_01125).
Step 5: Porphobilinogen => Hydroxymethylbilane. 4 Porphobilinogen + H2O <=> Hydroxymethylbilane + 4 Ammonia (R00084, EC 2.5.1.61). Catalysed by hydroxymethylbilane synthase: hemC (VA613_13680).
Step 6: Hydroxymethylbilane => Uroporphyrinogen III. Reaction R03165.
Step 7: Uroporphyrinogen III => Coproporphyrinogen III. Uroporphyrinogen III <=> Coproporphyrinogen III + 4 CO2 (R03197, EC 4.1.1.37). Catalysed by uroporphyrinogen decarboxylase: hemE (VA613_14590).
Step 8: Coproporphyrinogen III => Protoporphyrinogen IX. Coproporphyrinogen III + Oxygen <=> Protoporphyrinogen IX + 2 CO2 + 2 H2O (R03220, EC 1.3.3.3). Catalysed by coproporphyrinogen III oxidase: hemF (VA613_13110). Alternatively: Coproporphyrinogen III + 2 S-Adenosyl-L-methionine <=> Protoporphyrinogen IX + 2 CO2 + 2 L-Methionine + 2 5'-Deoxyadenosine (R06895, EC 1.3.98.3). Catalysed by oxygen-independent coproporphyrinogen III oxidase: hemN (VA613_03515).
Step 9: Protoporphyrinogen IX => Protoporphyrin. Reaction R03222 or R09489 or R12605.
Step 10: Protoporphyrin => Heme. Protoporphyrin + Fe2+ <=> Heme + 2 H+ (R00310, EC 4.98.1.1). Catalysed by protoporphyrin/coproporphyrin ferrochelatase: hemH (VA613_11150).

[Siroheme biosynthesis, glutamyl-tRNA => siroheme (module M00846, partly present)]
Step 1: L-Glutamyl-tRNA(Glu) => (S)-4-Amino-5-oxopentanoate. Reaction R04109 (hemA), as in step 2 of module M00121.
Step 2: (S)-4-Amino-5-oxopentanoate => 5-Aminolevulinate. Reaction R02272 (hemL), as in step 3 of module M00121.
Step 3: 5-Aminolevulinate => Porphobilinogen. Reaction R00036 (hemB), as in step 4 of module M00121.
Step 4: Porphobilinogen => Hydroxymethylbilane. Reaction R00084 (hemC), as in step 5 of module M00121.
Step 5: Hydroxymethylbilane => Uroporphyrinogen III. Reaction R03165.
Step 6: Uroporphyrinogen III => Precorrin 2. 2 S-Adenosyl-L-methionine + Uroporphyrinogen III <=> 2 S-Adenosyl-L-homocysteine + Precorrin 2 (R03194, EC 2.1.1.107). Catalysed by uroporphyrin-III C-methyltransferase / precorrin-2 dehydrogenase / sirohydrochlorin ferrochelatase: cysG (VA613_13190).
Step 7: Precorrin 2 => Sirohydrochlorin. Precorrin 2 + NAD+ <=> Sirohydrochlorin + NADH + H+ (R03947, EC 1.3.1.76). Catalysed by uroporphyrin-III C-methyltransferase / precorrin-2 dehydrogenase / sirohydrochlorin ferrochelatase: cysG.
Step 8: Sirohydrochlorin => Siroheme. Siroheme + 2 H+ <=> Fe2+ + Sirohydrochlorin (R02864, EC 4.99.1.4). Catalysed by uroporphyrin-III C-methyltransferase / precorrin-2 dehydrogenase / sirohydrochlorin ferrochelatase: cysG.

[Further reactions]
Cobyrinate => Cob(II)yrinate a,c diamide. Cobyrinate + 2 L-Glutamine + 2 ATP + 2 H2O <=> Cob(II)yrinate a,c diamide + 2 L-Glutamate + 2 ADP + 2 Orthophosphate (R05815, EC 6.3.5.11). Catalysed by cobyrinic acid a,c-diamide synthase: VA613_13200.
Hydrogenobyrinate => Hydrogenobyrinate a,c diamide. Hydrogenobyrinate + 2 L-Glutamine + 2 ATP + 2 H2O <=> Hydrogenobyrinate a,c diamide + 2 Orthophosphate + 2 L-Glutamate + 2 ADP (R05224, EC 6.3.5.9). Catalysed by cobyrinic acid a,c-diamide synthase: VA613_13200.
Cob(II)yrinate a,c diamide => Adenosyl cobyrinate a,c diamide. 2 ATP + 2 Cob(II)yrinate a,c diamide + [Reduced NADPH---hemoprotein reductase] <=> 2 Triphosphate + 2 Adenosyl cobyrinate a,c diamide + [Oxidized NADPH---hemoprotein reductase] (R12184, EC 2.5.1.17). Catalysed by cob(I)alamin adenosyltransferase: cobO (VA613_14420).
N1-(5-Phospho-alpha-D-ribosyl)-5,6-dimethylbenzimidazole => alpha-Ribazole. N1-(5-Phospho-alpha-D-ribosyl)-5,6-dimethylbenzimidazole + H2O <=> alpha-Ribazole + Orthophosphate (R04594, EC 3.1.3.73). Catalysed by alpha-ribazole phosphatase: cobC (VA613_07750).
Coproporphyrin III => Fe-coproporphyrin III. Fe-coproporphyrin III + 2 H+ <=> Coproporphyrin III + Fe2+ (R11329, EC 4.99.1.9). Catalysed by protoporphyrin/coproporphyrin ferrochelatase: hemH.
Cob(I)yrinate a,c diamide => Adenosyl cobyrinate a,c diamide. Cob(I)yrinate a,c diamide + ATP <=> Adenosyl cobyrinate a,c diamide + Triphosphate (R05220, EC 2.5.1.17). Catalysed by cob(I)alamin adenosyltransferase: cobO.
Uroporphyrinogen I => Coproporphyrinogen I. Uroporphyrinogen I <=> Coproporphyrinogen I + 4 CO2 (R04972, EC 4.1.1.37). Catalysed by uroporphyrinogen decarboxylase: hemE.
Fe2+ => Fe3+. Oxygen + 4 Fe2+ + 4 H+ <=> 4 Fe3+ + 2 H2O (R00078, EC 1.16.3.1). Catalysed by bacterioferritin: VA613_07085.
Heme => Heme O. Heme + H2O + trans,trans-Farnesyl diphosphate <=> Heme O + Diphosphate (R07411, EC 2.5.1.141). Catalysed by heme o synthase: cyoE (VA613_01985).
Cob(I)alamin => Cobamide coenzyme. ATP + Cob(I)alamin <=> Triphosphate + Cobamide coenzyme (R01492, EC 2.5.1.17). Catalysed by cob(I)alamin adenosyltransferase: cobO.
Cobinamide => Adenosyl cobinamide. ATP + Cobinamide <=> Triphosphate + Adenosyl cobinamide (R07268, EC 2.5.1.17). Catalysed by cob(I)alamin adenosyltransferase: cobO.

[Modules complete in this genome]
Heme biosynthesis, plants and bacteria, glutamate => heme (M00121)
